Organism: Amborella trichopoda
Source: MapMan bin assignment (PLAZA 5.0)

ALA-ALIS flippase complex (12):
ATR0001G022, ATR0697G110, ATR0697G115, ATR0730G151, ATR0763G018, ATR0763G019, ATR0789G061, ATR0807G061, ATR1098G145, ATR1127G144, ATR1127G177, ATR1154G015

Scramblase (1):
ATR0829G228

MapMan bin: Lipid metabolism > lipid trafficking > endoplasmic reticulum-plastid lipid transfer > phospholipid transverse translocation
Identifier: 5.8.2.1
Parent bin: Lipid metabolism > lipid trafficking > endoplasmic reticulum-plastid lipid transfer
Child terms with annotated genes: Lipid metabolism > lipid trafficking > endoplasmic reticulum-plastid lipid transfer > phospholipid transverse translocation > ALA-ALIS flippase complex (12); Lipid metabolism > lipid trafficking > endoplasmic reticulum-plastid lipid transfer > phospholipid transverse translocation > phospholipid scramblase (1)
